Organism: Actinobacillus ureae ATCC 25976. Proteins placed by automatic annotation (unreviewed entries).

Sub-pathway: D-glyceraldehyde 3-phosphate and glycerone phosphate from D-glucose
Step 2 of 4: glucose-6-phosphate isomerase (EC 5.3.1.9). Genes: pgi (HMPREF0027_1782, E8KIW5)
  alpha-D-glucose 6-phosphate = beta-D-fructose 6-phosphate [RHEA:11816]
Step 3 of 4: 6-phosphofructokinase (EC 2.7.1.11). Genes: pfkA (HMPREF0027_1744, E8KIS7)
  beta-D-fructose 6-phosphate + ATP = beta-D-fructose 1,6-bisphosphate + ADP + H(+) [RHEA:16109]
Step 4 of 4: fructose-bisphosphate aldolase (EC 4.1.2.13). Genes: fbaA (HMPREF0027_0360, E8KEU3)
  beta-D-fructose 1,6-bisphosphate = D-glyceraldehyde 3-phosphate + dihydroxyacetone phosphate [RHEA:14729]

Sub-pathway: D-glyceraldehyde 3-phosphate from glycerone phosphate
Step 1 of 1: triose-phosphate isomerase (EC 5.3.1.1). Genes: tpiA (HMPREF0027_0657, E8KFP0)
  D-glyceraldehyde 3-phosphate = dihydroxyacetone phosphate [RHEA:18585]

Sub-pathway: pyruvate from D-glyceraldehyde 3-phosphate
Step 2 of 5: phosphoglycerate kinase (EC 2.7.2.3). Genes: pgk (HMPREF0027_0361, E8KEU4)
  (2R)-3-phosphoglycerate + ATP = (2R)-3-phospho-glyceroyl phosphate + ADP [RHEA:14801]
Step 3 of 5: phosphoglycerate mutase (2,3-diphosphoglycerate-dependent) (EC 5.4.2.11); phosphoglycerate mutase (2,3-diphosphoglycerate-independent) (EC 5.4.2.12). Genes: gpmA (HMPREF0027_1333, E8KHL6)
  (2R)-2-phosphoglycerate = (2R)-3-phosphoglycerate [RHEA:15901]
Step 4 of 5: phosphopyruvate hydratase (EC 4.2.1.11). Genes: eno (HMPREF0027_2435, E8KKR8)
  (2R)-2-phosphoglycerate = phosphoenolpyruvate + H2O [RHEA:10164]
Step 5 of 5: pyruvate kinase (EC 2.7.1.40). Genes: pyk (HMPREF0027_1760, E8KIU3)
  pyruvate + ATP = phosphoenolpyruvate + ADP + H(+) [RHEA:18157]

Pathway: glycolysis (carbohydrate degradation) in Actinobacillus ureae ATCC 25976.
